Chloroalkane and chloroalkene degradation - Pseudomonas donghuensis
KEGG pathway pdw00625
Organism: Pseudomonas donghuensis (Prokaryotes > Bacteria > other Gammaproteobacteria > Pseudomonas)
Derived from the reference map by orthology, which does not show that the pathway is active here.
Class: Metabolism > Xenobiotics biodegradation and metabolism

## Reactions
- Formaldehyde => Formate. Formaldehyde + NAD+ + H2O <=> Formate + NADH + H+ (R00604, EC 1.2.1.46). Catalysed by glutathione-independent formaldehyde dehydrogenase: fdhA (BV82_1822).
- 2-Chloroethanol => Chloroacetaldehyde. 2-Chloroethanol + 2 Ferricytochrome c <=> Chloroacetaldehyde + 2 Ferrocytochrome c + 2 H+ (R05285, EC 1.1.2.8). Catalysed by alcohol dehydrogenase (cytochrome c): exaA (BV82_2997).
- Chloroacetaldehyde => Chloroacetic acid. Chloroacetaldehyde + NAD+ + H2O <=> Chloroacetic acid + NADH + H+ (R05286, EC 1.2.1.3). Catalysed by aldehyde dehydrogenase (NAD+): BV82_5128.
- trans-3-Chloro-2-propene-1-ol => trans-3-Chloroallyl aldehyde. trans-3-Chloro-2-propene-1-ol + NAD+ <=> trans-3-Chloroallyl aldehyde + NADH + H+ (R05233, EC 1.1.1.1). Catalysed by S-(hydroxymethyl)glutathione dehydrogenase / alcohol dehydrogenase: BV82_0554; alcohol dehydrogenase: yiaY (BV82_5069).
- trans-3-Chloroallyl aldehyde => trans-3-Chloroacrylic acid. trans-3-Chloroallyl aldehyde + H2O <=> trans-3-Chloroacrylic acid + 2 H+ (R05237, EC 1.2.1.3). Catalysed by aldehyde dehydrogenase (NAD+): BV82_5128.
- cis-3-Chloro-2-propene-1-ol => cis-3-Chloroallyl aldehyde. cis-3-Chloro-2-propene-1-ol + NAD+ <=> cis-3-Chloroallyl aldehyde + NADH + H+ (R05234, EC 1.1.1.1). Catalysed by S-(hydroxymethyl)glutathione dehydrogenase / alcohol dehydrogenase: BV82_0554; alcohol dehydrogenase: yiaY.
- cis-3-Chloroallyl aldehyde => cis-3-Chloroacrylic acid. cis-3-Chloroallyl aldehyde + H2O <=> cis-3-Chloroacrylic acid + 2 H+ (R05238, EC 1.2.1.3). Catalysed by aldehyde dehydrogenase (NAD+): BV82_5128.
